Pathway: Nitrotoluene degradation - Streptomyces galilaeus
KEGG pathway sgal00633
Organism: Streptomyces galilaeus (Prokaryotes > Bacteria > Actinomycetota > Streptomyces)
The steps and any description are KEGG's general ones. This genome's genes are matched to them by orthology.
Class: Metabolism > Xenobiotics biodegradation and metabolism

## Reactions
* Trinitrotoluene => 4-Hydroxylamino-2,6-dinitrotoluene. Trinitrotoluene + 2 NADPH + 2 H+ <=> 4-Hydroxylamino-2,6-dinitrotoluene + 2 NADP+ + H2O (R08014, EC 1.-.-.-). Catalysed by N-ethylmaleimide reductase: CP966_33675.
* 2,4-Diamino-6-nitrotoluene <=> 2,4-Diamino-6-hydroxylaminotoluene (R08034, EC 1.12.99.6). Catalysed by hydrogenase large subunit: CP966_03875; hydrogenase small subunit: CP966_03880.
* Trinitrotoluene => 4-Hydroxylamino-2,6-dinitrotoluene. Trinitrotoluene + 2 NADH + 2 H+ <=> 4-Hydroxylamino-2,6-dinitrotoluene + 2 NAD+ + H2O (R08017, EC 1.-.-.-). Catalysed by N-ethylmaleimide reductase: CP966_33675.
* Trinitrotoluene => 2-Hydroxylamino-4,6-dinitrotoluene. Trinitrotoluene + 2 NADH + 2 H+ <=> 2-Hydroxylamino-4,6-dinitrotoluene + 2 NAD+ + H2O (R08042, EC 1.-.-.-). Catalysed by N-ethylmaleimide reductase: CP966_33675.
